EMBL GEMs Mycoplasma penetrans HF 2: Nitrogen metabolism
Organism: Mycoplasma penetrans HF 2
3 reactions and 2 genes.
The model file names no subsystems; reactions are grouped by the subsystem or pathway that their identifiers have in BiGG, VMH, KEGG or MetaCyc, so a group may be only a fragment of its pathway.

1. Allantoinase, EC 3.5.2.5
   Allantoin + H2O => Allantoate + H+  (cytosol)
   Genes: WP_011077212.1

2. Carbamate kinase, EC 2.7.2.2
   ATP + CO2 + Ammonium <=> ADP + Carbamoyl phosphate + 2 H+  (cytosol)
   Genes: WP_011077432.1

3. Ureidoglycolate hydrolase, EC 3.5.3.19
   2 H+ + H2O + (-)-Ureidoglycolate => CO2 + Glyoxylate + 2 Ammonium  (cytosol)

Genes: WP_011077212.1, WP_011077432.1